Organism: Vitis vinifera

Inferred computationally, by protein orthology, from the curated rice pathway; names of forms and residue numbers follow that pathway's proteins.

Steps in order:

1. 2-dehydro-3-deoxyphosphoheptonate aldolase
Inputs: D-erythrose-4-phosphate + H2O + PEP
Outputs: 3-deoxy-D-arabino-heptulosonate-7-phosphate + Pi
Compartment: plastid stroma
Enzyme or catalyst: 3-deoxy-7-phosphoheptulonate synthase, 3-deoxy-7-phosphoheptulonate synthase activity (EC 2.5.1.54)
Where:
  PEP = phosphonatoenolpyruvate
  3-deoxy-D-arabino-heptulosonate-7-phosphate = 7-phospho-2-dehydro-3-deoxy-D-arabino-heptonic acid
  3-deoxy-7-phosphoheptulonate synthase = any of Vitvi18g00436, Vitvi13g04616, Vitvi07g03049
Followed by: step 2

2. 3-dehydroquinate synthase
Inputs: 3-deoxy-D-arabino-heptulosonate-7-phosphate
Outputs: 3DHQ + Pi
Compartment: plastid stroma
Enzyme or catalyst: Vitvi04g01492, 3-dehydroquinate synthase activity (EC 4.2.3.4)
Where:
  3DHQ = 3-dehydroquinate
Followed by: step 3

3. 3-dehydroquinate dehydratase
Inputs: 3DHQ
Outputs: 3-dehydro-shikimate + H2O
Compartment: plastid stroma
Enzyme or catalyst: Homologues of bifunctional 3-dehydroquinate dehydratase/shikimate dehydrogenase,chloroplast precursor (LOC_OS01G27750.1), 3-dehydroquinate dehydratase activity (EC 4.2.1.10)
Where:
  3-dehydro-shikimate = 3-dehydroshikimic acid
  Homologues of bifunctional 3-dehydroquinate dehydratase/shikimate dehydrogenase,chloroplast precursor (LOC_OS01G27750.1) = any of Vitvi14g00338, Vitvi14g00339, Vitvi05g00364
Followed by: step 4

4. Shikimate 5-dehydrogenase
Inputs: 3-dehydro-shikimate + NADPH
Outputs: SKM + NADP+
Compartment: plastid stroma
Enzyme or catalyst: Homologues of bifunctional 3-dehydroquinate dehydratase/shikimate dehydrogenase,chloroplast precursor (LOC_OS01G27750.1), shikimate 3-dehydrogenase (NADP+) activity (EC 1.1.1.25)
Where:
  SKM = shikimic acid
Followed by: step 5

5. shikimate-kinase
Inputs: SKM + ATP
Outputs: SKMP + ADP
Compartment: plastid stroma
Enzyme or catalyst: Shikimate kinase, shikimate kinase activity (EC 2.7.1.71)
Where:
  SKMP = 3-phosphoshikimic acid
  Shikimate kinase = any of Homologues of shikimate kinase (LOC_OS04G54800.1), Vitvi02g01471, Homologues of shikimate kinase (LOC_OS01G01302.1), Vitvi02g00738
  Homologues of shikimate kinase (LOC_OS04G54800.1) = any of Vitvi07g01835, Vitvi18g01517
  Homologues of shikimate kinase (LOC_OS01G01302.1) = any of Vitvi14g01497, Vitvi16g01508
Followed by: step 6

6. 3-phosphoshikimate 1-carboxyvinyltransferase
Inputs: SKMP + PEP
Outputs: 5-enolpyruvyl-shikimate-3-phosphate + Pi
Compartment: plastid stroma
Enzyme or catalyst: Homologues of 3-phosphoshikimate 1-carboxyvinyltransferase (LOC_OS06G04280.1), 3-phosphoshikimate 1-carboxyvinyltransferase activity (EC 2.5.1.19)
Where:
  5-enolpyruvyl-shikimate-3-phosphate = 5-O-(1-carboxyvinyl)-3-phosphoshikimic acid
  Homologues of 3-phosphoshikimate 1-carboxyvinyltransferase (LOC_OS06G04280.1) = any of Vitvi15g01491, Vitvi15g01490
Followed by: step 7

7. Chorismate synthase
Inputs: 5-enolpyruvyl-shikimate-3-phosphate + Pi
Outputs: CRSM
Compartment: plastid stroma
Enzyme or catalyst: Homologues of chorismate synthase 2 (LOC_OS03G14990.1), chorismate synthase activity (EC 4.2.3.5)
Where:
  CRSM = chorismic acid
  Homologues of chorismate synthase 2 (LOC_OS03G14990.1) = any of Vitvi06g00293, Vitvi13g00597

Genes (17): Vitvi02g00738, Vitvi02g01471, Vitvi04g01492, Vitvi05g00364, Vitvi06g00293, Vitvi07g01835, Vitvi07g03049, Vitvi13g00597, Vitvi13g04616, Vitvi14g00338, Vitvi14g00339, Vitvi14g01497, Vitvi15g01490, Vitvi15g01491, Vitvi16g01508, Vitvi18g00436, Vitvi18g01517

These steps make up the pathway: Chorismate biosynthesis
Plant Reactome R-VVN-1119430; GO: chorismate biosynthetic process (GO:0009423)

Parent pathway: Amino acid biosynthesis